Phototransduction - fly - Larimichthys crocea (large yellow croaker)
KEGG pathway lco04745
Organism: Larimichthys crocea (large yellow croaker) (Eukaryotes > Animals > Fishes > other Teleostei)
Projected from a reference pathway through KEGG orthologs, so not all of it need apply to this organism.
Class: Organismal Systems > Sensory system

[Interactions and regulation (reference wiring, genes placed by orthology)]
* calml4a group (calml4a, calm3a, calm1, calm1a, calm2a, 104919475 [CALM], 104936930 [CALM]) binds myo3b/myo3a.
* myo3b/myo3a binds actb1/actb2/104939525 [ACTB_G1].
* gna11b/104920278 [GNAQ]/104922461 [GNAQ] activates plcb4b group (plcb4b, plcb1l, plcb2, plcb3, plcb1).
* plcb4b group activates Diacylglycerol and D-myo-Inositol 1,4,5-trisphosphate.
* Diacylglycerol activates prkcab/prkcaa.
* D-myo-Inositol 1,4,5-trisphosphate activates itpr1b/104931270 [ITPR1].
* Calcium cation activates prkcab/prkcaa.
* Calcium cation binds calml4a group.

[Genes]
* grk3 (104934568): beta-adrenergic receptor kinase 2 isoform X1 [K00910; EC 2.7.11.15]
* 104919475: calglandulin [K02183]
* calml4a (104920473): calmodulin-like protein 4 [K02183]
* calm3a (104929377): calmodulin-3 [K02183]
* calm1 (104931207): calmodulin-1 [K02183]
* calm1a (104935198): calmodulin [K02183]
* 104936930: LOW QUALITY PROTEIN: calmodulin-like protein 4 [K02183]
* calm2a (109138087): calmodulin-2 [K02183]
* prkcab (104918810): protein kinase C alpha type isoform X1 [K02677; EC 2.7.11.13]
* prkcaa (104927125): protein kinase C alpha type [K02677; EC 2.7.11.13]
* camk2b1 (104920649): calcium/calmodulin-dependent protein kinase type II delta chain isoform X1 [K04515; EC 2.7.11.17]
* 104921044: calcium/calmodulin-dependent protein kinase type II subunit gamma isoform X1 [K04515; EC 2.7.11.17]
* camk2d2 (104924351): calcium/calmodulin-dependent protein kinase type II delta 2 chain isoform X4 [K04515; EC 2.7.11.17]
* camk2d1 (104925006): calcium/calmodulin-dependent protein kinase type II delta 1 chain isoform X1 [K04515; EC 2.7.11.17]
* camk2b2 (104931702): calcium/calmodulin-dependent protein kinase type II subunit beta isoform X1 [K04515; EC 2.7.11.17]
* camk2g2 (104935860): calcium/calmodulin-dependent protein kinase type II subunit gamma isoform X1 [K04515; EC 2.7.11.17]
* camk2a (104936335): calcium/calmodulin-dependent protein kinase type II subunit alpha isoform X2 [K04515; EC 2.7.11.17]
* 104920278: guanine nucleotide-binding protein G(q) subunit alpha [K04634]
* 104922461: guanine nucleotide-binding protein G(q) subunit alpha [K04634]
* gna11b (104926600): guanine nucleotide-binding protein subunit alpha-11 isoform X1 [K04634]
* itpr1b (104921973): inositol 1,4,5-trisphosphate receptor type 1 isoform X1 [K04958]
* 104931270: inositol 1,4,5-trisphosphate receptor type 1 isoform X1 [K04958]
* actb1 (104921174): actin, cytoplasmic 2 [K05692]
* actb2 (104932075): actin, cytoplasmic 1 [K05692]
* 104939525: actin, cytoplasmic [K05692]
* plcb4b (104919801): 1-phosphatidylinositol 4,5-bisphosphate phosphodiesterase beta-4 isoform X1 [K05858; EC 3.1.4.11]
* plcb1l (104920858): 1-phosphatidylinositol 4,5-bisphosphate phosphodiesterase beta-1 isoform X1 [K05858; EC 3.1.4.11]
* plcb2 (104924817): 1-phosphatidylinositol 4,5-bisphosphate phosphodiesterase beta-2 [K05858; EC 3.1.4.11]
* plcb3 (104928901): 1-phosphatidylinositol 4,5-bisphosphate phosphodiesterase beta-3 isoform X1 [K05858; EC 3.1.4.11]
* plcb1 (104935685): 1-phosphatidylinositol 4,5-bisphosphate phosphodiesterase beta-1-like [K05858; EC 3.1.4.11]
* myo3b (104931027): myosin-IIIb isoform X1 [K08834; EC 2.7.11.1]
* myo3a (104933966): myosin-IIIa isoform X1 [K08834; EC 2.7.11.1]
* dagla (104919206): sn1-specific diacylglycerol lipase alpha isoform X2 [K13806; EC 3.1.1.116]
* daglb (104924910): sn1-specific diacylglycerol lipase beta [K13806; EC 3.1.1.116]
* ppef2a (104919012): serine/threonine-protein phosphatase with EF-hands 2 isoform X1 [K13807; EC 3.1.3.16]
* ppef1 (104919798): serine/threonine-protein phosphatase with EF-hands 1 [K13807; EC 3.1.3.16]
* ppef2b (104926483): serine/threonine-protein phosphatase with EF-hands 2 [K13807; EC 3.1.3.16]
